DNA replication in Hymenobacter wooponensis

Class: Genetic information processing. Proteins placed by automatic annotation (unreviewed entries).

Member: ribonucleoside-diphosphate reductase (EC 1.17.4.1). Genes: EU557_21180 (A0A4Z0MEM5)
  a 2'-deoxyribonucleoside 5'-diphosphate + [thioredoxin]-disulfide + H2O = a ribonucleoside 5'-diphosphate + [thioredoxin]-dithiol [RHEA:23252]
Other members. Genes: EU557_21165 (A0A4Z0MET8)
